beta-Lactam resistance - Paenibacillus vortex
KEGG pathway pvo01501
Organism: Paenibacillus vortex (Prokaryotes > Bacteria > Bacilli > Paenibacillus)
Projected from a reference pathway through KEGG orthologs, so not all of it need apply to this organism.
Class: Human Diseases > Drug resistance: antimicrobial

Interactions and regulation (reference wiring, genes placed by orthology):
  Key: -> activation, -| inhibition, => induced expression, =| repressed expression, --- binding, -+- dissociation, ..> indirect effect, -/- lost interaction, ... state change.
  PVOR_17869 [oxa] -| beta-Lactam antibiotics
  beta-Lactam antibiotics -| PVOR_14354 [pbp2A]; PVOR_25543 [abcA]
  beta-Lactam antibiotics -> PVOR_11239 [oppA] group (PVOR_11239 [oppA], PVOR_11244 [oppB], PVOR_11249 [oppC], PVOR_11254 [oppD], PVOR_11259 [oppF]) (indirect effect)
  beta-Lactam antibiotics -> PVOR_18039 [blaR1]/PVOR_22139 [blaR1]
  PVOR_18039 [blaR1]/PVOR_22139 [blaR1] -| PVOR_18034 [blaI]/PVOR_18044 [blaI]/PVOR_22134 [blaI]
  PVOR_18034 [blaI]/PVOR_18044 [blaI]/PVOR_22134 [blaI] =| PVOR_01085 [penP]
  PVOR_11239 [oppA] group -> PVOR_21549 [nagZ] (indirect effect)
  PVOR_21549 [nagZ] -| PVOR_18034 [blaI]/PVOR_18044 [blaI]/PVOR_22134 [blaI] (indirect effect)
  PVOR_01085 [penP] -| beta-Lactam antibiotics

Genes:
  PVOR_21549: glycoside hydrolase family 3 domain protein [K01207; EC 3.2.1.52]
  PVOR_11239: extracellular solute-binding protein family 5 [K15580]
  PVOR_11244: binding-protein-dependent transport systems inner membrane component [K15581]
  PVOR_11249: binding-protein-dependent transport systems inner membrane component [K15582]
  PVOR_11254: oligopeptide/dipeptide ABC transporter, ATPase subunit [K15583]
  PVOR_11259: ABC transporter related protein [K10823]
  PVOR_18039: peptidase M56 BlaR1 [K02172]
  PVOR_22139: peptidase M56 BlaR1 [K02172]
  PVOR_18034: transcriptional repressor, CopY family protein [K02171]
  PVOR_18044: transcriptional repressor, CopY family protein [K02171]
  PVOR_22134: transcriptional repressor, CopY family protein [K02171]
  PVOR_01085: beta-lactamase precursor [K17836; EC 3.5.2.6]
  PVOR_25543: ABC transporter related protein [K18104; EC 7.6.2.2]
  PVOR_14354: penicillin-binding protein, 1A family [K12555; EC 2.4.99.28, 3.4.16.4]
  PVOR_17869: beta-lactamase [K17838; EC 3.5.2.6]

Modules complete in this genome:
  beta-Lactam resistance, Bla system (M00627)
